Organism: Nitratireductor arenosus. Proteins placed by automatic annotation (unreviewed entries).

Sub-pathway: FMN from riboflavin (ATP route)
Step 1 of 1: riboflavin kinase (EC 2.7.1.26); FAD synthase (EC 2.7.7.2). Genes: GN330_20195 (A0A844QJU8)
  riboflavin + ATP = FMN + ADP + H(+) [RHEA:14357]
  FMN + ATP + H(+) = FAD + diphosphate [RHEA:17237]

Pathway: FMN biosynthesis (cofactor biosynthesis) in Nitratireductor arenosus.
